One subsystem of EMBL GEMs Chroococcidiopsis thermalis PCC 7203, a genome-scale metabolic model of Chroococcidiopsis thermalis PCC 7203: 111 reactions and 58 genes.
The model file names no subsystems; reactions are grouped by the subsystem or pathway that their identifiers have in BiGG, VMH, KEGG or MetaCyc, so a group may be only a fragment of its pathway.

reaction | equation | compartment | EC | gene rule | PMID
1,2 diacylglycerol transport via flipping (periplasm to cytoplasm, n-C16:0) | 1,2-Diacyl-sn-glycerol (dihexadecanoyl, n-C16:0) [periplasm] => 1,2-Diacyl-sn-glycerol (dihexadecanoyl, n-C16:0) [cytosol] | several | - | - | -
1,2 diacylglycerol transport via flipping (periplasm to cytoplasm, n-C16:1) | 1,2-Diacyl-sn-glycerol (dihexadec-9-enoyl, n-C16:1) [periplasm] => 1,2-Diacyl-sn-glycerol (dihexadec-9-enoyl, n-C16:1) [cytosol] | several | - | - | -
1,2 diacylglycerol transport via flipping (periplasm to cytoplasm, n-C18:0) | 1,2-Diacyl-sn-glycerol (dioctadecanoyl, n-C18:0) [periplasm] => 1,2-Diacyl-sn-glycerol (dioctadecanoyl, n-C18:0) [cytosol] | several | - | - | -
1,2 diacylglycerol transport via flipping (periplasm to cytoplasm, n-C18:1) | 1,2-Diacyl-sn-glycerol (dioctadec-11-enoyl, n-C18:1) [periplasm] => 1,2-Diacyl-sn-glycerol (dioctadec-11-enoyl, n-C18:1) [cytosol] | several | - | - | -
2-Acyl-sn-glycero-3-phosphatidate (n-C12:0) transporter via facilitated diffusion (periplasm) | 2-dodecanoyl-sn-glycerol 3-phosphate [periplasm] => 2-dodecanoyl-sn-glycerol 3-phosphate [cytosol] | several | - | - | -
2-Acyl-sn-glycero-3-phosphatidate (n-C14:0) transporter via facilitated diffusion (periplasm) | 2-tetradecanoyl-sn-glycerol 3-phosphate [periplasm] => 2-tetradecanoyl-sn-glycerol 3-phosphate [cytosol] | several | - | - | -
2-Acyl-sn-glycero-3-phosphatidate (n-C16:1) transporter via facilitated diffusion (periplasm) | 2-hexadec-9-enoyl-sn-glycerol 3-phosphate [periplasm] => 2-hexadec-9-enoyl-sn-glycerol 3-phosphate [cytosol] | several | - | - | -
2-Acyl-sn-glycero-3-phosphatidate (n-C18:0) transporter via facilitated diffusion (periplasm) | 2-octadecanoyl-sn-glycerol 3-phosphate [periplasm] => 2-octadecanoyl-sn-glycerol 3-phosphate [cytosol] | several | - | - | -
2-Acyl-sn-glycero-3-phosphoethanolamine (n-C12:0) transporter via facilitated diffusion (periplasm) | 2-Acyl-sn-glycero-3-phosphoethanolamine (n-C12:0) [periplasm] => 2-Acyl-sn-glycero-3-phosphoethanolamine (n-C12:0) [cytosol] | several | - | - | -
2-Acyl-sn-glycero-3-phosphoethanolamine (n-C14:0) transporter via facilitated diffusion (periplasm) | 2-Acyl-sn-glycero-3-phosphoethanolamine (n-C14:0) [periplasm] => 2-Acyl-sn-glycero-3-phosphoethanolamine (n-C14:0) [cytosol] | several | - | - | -
2-Acyl-sn-glycero-3-phosphoethanolamine (n-C14:1) transporter via facilitated diffusion (periplasm) | 2-Acyl-sn-glycero-3-phosphoethanolamine (n-C14:1) [periplasm] => 2-Acyl-sn-glycero-3-phosphoethanolamine (n-C14:1) [cytosol] | several | - | - | -
2-Acyl-sn-glycero-3-phosphoethanolamine (n-C16:0) transporter via facilitated diffusion (periplasm) | 2-Acyl-sn-glycero-3-phosphoethanolamine (n-C16:0) [periplasm] => 2-Acyl-sn-glycero-3-phosphoethanolamine (n-C16:0) [cytosol] | several | - | - | -
2-Acyl-sn-glycero-3-phosphoethanolamine (n-C16:1) transporter via facilitated diffusion (periplasm) | 2-Acyl-sn-glycero-3-phosphoethanolamine (n-C16:1) [periplasm] => 2-Acyl-sn-glycero-3-phosphoethanolamine (n-C16:1) [cytosol] | several | - | - | -
2-Acyl-sn-glycero-3-phosphoethanolamine (n-C18:0) transporter via facilitated diffusion (periplasm) | 2-Acyl-sn-glycero-3-phosphoethanolamine (n-C18:0) [periplasm] => 2-Acyl-sn-glycero-3-phosphoethanolamine (n-C18:0) [cytosol] | several | - | - | -
2-Acyl-sn-glycero-3-phosphoethanolamine (n-C18:1) transporter via facilitated diffusion (periplasm) | 2-Acyl-sn-glycero-3-phosphoethanolamine (n-C18:1) [periplasm] => 2-Acyl-sn-glycero-3-phosphoethanolamine (n-C18:1) [cytosol] | several | - | - | -
2-Acyl-sn-glycero-3-phosphoglycerol (n-C12:0) transporter via facilitated diffusion (periplasm) | 2-Acyl-sn-glycero-3-phosphoglycerol (n-C12:0) [periplasm] => 2-Acyl-sn-glycero-3-phosphoglycerol (n-C12:0) [cytosol] | several | - | - | -
2-Acyl-sn-glycero-3-phosphoglycerol (n-C14:0) transporter via facilitated diffusion (periplasm) | 2-Acyl-sn-glycero-3-phosphoglycerol (n-C14:0) [periplasm] => 2-Acyl-sn-glycero-3-phosphoglycerol (n-C14:0) [cytosol] | several | - | - | -
2-Acyl-sn-glycero-3-phosphoglycerol (n-C14:1) transporter via facilitated diffusion (periplasm) | 2-Acyl-sn-glycero-3-phosphoglycerol (n-C14:1) [periplasm] => 2-Acyl-sn-glycero-3-phosphoglycerol (n-C14:1) [cytosol] | several | - | - | -
2-Acyl-sn-glycero-3-phosphoglycerol (n-C16:1) transporter via facilitated diffusion (periplasm) | 2-Acyl-sn-glycero-3-phosphoglycerol (n-C16:1) [periplasm] => 2-Acyl-sn-glycero-3-phosphoglycerol (n-C16:1) [cytosol] | several | - | - | -
2-Acyl-sn-glycero-3-phosphoglycerol (n-C18:1) transporter via facilitated diffusion (periplasm) | 2-Acyl-sn-glycero-3-phosphoglycerol (n-C18:1) [periplasm] => 2-Acyl-sn-glycero-3-phosphoglycerol (n-C18:1) [cytosol] | several | - | - | -
H+/Isovalerate symport (periplasm) | H+ [periplasm] + 3-Methylbutanoic acid [periplasm] => H+ [cytosol] + 3-Methylbutanoic acid [cytosol] | several | - | WP_015156120.1 | -
Na+/Isovalerate symport (periplasm) | Sodium [periplasm] + 3-Methylbutanoic acid [periplasm] => Sodium [cytosol] + 3-Methylbutanoic acid [cytosol] | several | - | WP_015156120.1 | -
3OXOADPt LPAREN pp RPAREN | H+ [periplasm] + 3-Oxoadipate [periplasm] <=> H+ [cytosol] + 3-Oxoadipate [cytosol] | several | - | - | -
4 hydroxyphenylacetate transport in via proton symport periplasm | H+ [periplasm] + 4-Hydroxyphenylacetate [periplasm] => H+ [cytosol] + 4-Hydroxyphenylacetate [cytosol] | several | - | - | -
Acetate reversible transport via proton symport (periplasm) | Acetate [periplasm] + H+ [periplasm] <=> Acetate [cytosol] + H+ [cytosol] | several | - | WP_015156120.1 | -
Na+/Acetate symport (periplasm) | Acetate [periplasm] + Sodium [periplasm] <=> Acetate [cytosol] + Sodium [cytosol] | several | - | WP_015156120.1 | -
Adenine transport via proton symport (reversible) (periplasm) | Adenine [periplasm] + H+ [periplasm] <=> Adenine [cytosol] + H+ [cytosol] | several | - | WP_015153019.1 | -
L-alanine transport via ABC system (periplasm) | ATP [cytosol] + H2O [cytosol] + L-Alanine [periplasm] => ADP [cytosol] + L-Alanine [cytosol] + H+ [cytosol] + Phosphate [cytosol] | several | - | WP_015152752.1 and WP_015154551.1 and WP_015156414.1 and WP_015156913.1 and WP_015156914.1 | -
D-alanyl-D-alanine (DalaDala) transport via ABC system (periplasm) | ATP [cytosol] + H2O [cytosol] + D-Alanyl-D-alanine [periplasm] => ADP [cytosol] + D-Alanyl-D-alanine [cytosol] + H+ [cytosol] + Phosphate [cytosol] | several | - | - | -
L-arginine transport via ABC system (periplasm) | ATP [cytosol] + H2O [cytosol] + L-Arginine [periplasm] => ADP [cytosol] + L-Arginine [cytosol] + H+ [cytosol] + Phosphate [cytosol] | several | 3.6.3.21 | (WP_015153011.1 and WP_015157375.1) or (WP_015157432.1 and WP_015157434.1 and WP_041462661.1 and WP_041463584.1) | -
L-aspartate transport via ABC system (periplasm) | ATP [cytosol] + H2O [cytosol] + L-Aspartate [periplasm] => ADP [cytosol] + L-Aspartate [cytosol] + H+ [cytosol] + Phosphate [cytosol] | several | 3.6.3.21 | WP_015157432.1 and WP_015157434.1 and WP_041462661.1 and WP_041463584.1 | -
Bicarbonate transport via ABC system (periplasm) | ATP [cytosol] + H2O [cytosol] + Bicarbonate [periplasm] => ADP [cytosol] + H+ [cytosol] + Bicarbonate [cytosol] + Phosphate [cytosol] | several | - | WP_015152989.1 and WP_015152990.1 and WP_015152992.1 and WP_015155571.1 | -
Butyrate transport via proton symport, reversible (periplasm) | Butyrate (n-C4:0) [periplasm] + H+ [periplasm] <=> Butyrate (n-C4:0) [cytosol] + H+ [cytosol] | several | - | WP_015156120.1 | -
Butyrate transport via sodium symport (periplasm) | Butyrate (n-C4:0) [periplasm] + Sodium [periplasm] => Butyrate (n-C4:0) [cytosol] + Sodium [cytosol] | several | - | WP_015156120.1 | -
Calcium transport via ABC system (periplasm) | ATP [cytosol] + H2O [cytosol] + Calcium [periplasm] => ADP [cytosol] + Calcium [cytosol] + H+ [cytosol] + Phosphate [cytosol] | several | 3.6.3.8 | WP_015156187.1 | -
CO2 transporter via diffusion (periplasm) | CO2 [periplasm] <=> CO2 [cytosol] | several | - | none (spontaneous) | -
Cytosine transport in via proton symport (periplasm) | Cytosine [periplasm] + H+ [periplasm] => Cytosine [cytosol] + H+ [cytosol] | several | - | WP_015156612.1 | -
Copper transport via ABC system (periplasm) | ATP [cytosol] + H2O [cytosol] + Cu2+ [periplasm] => ADP [cytosol] + Cu2+ [cytosol] + H+ [cytosol] + Phosphate [cytosol] | several | 3.6.3.4 | WP_015157262.1 | -
L-cysteine export via facilitated transport | L-Cysteine [cytosol] => L-Cysteine [periplasm] | several | - | WP_015153466.1 or WP_041463144.1 | -
D-alanine transport in via proton symport (periplasm) | D-Alanine [periplasm] + H+ [periplasm] => D-Alanine [cytosol] + H+ [cytosol] | several | - | - | -
D-arabinose transport via proton antiport (periplasm) | H+ [periplasm] + D Arabinose [cytosol] => H+ [cytosol] + D Arabinose [periplasm] | several | - | WP_015155116.1 | -
Ethanol reversible transport via diffusion (periplasm) | Ethanol [periplasm] <=> Ethanol [cytosol] | several | - | none (spontaneous) | -
Iron (II) transport via ABC system (GTP) (periplasm) | GTP [cytosol] + H2O [cytosol] + Fe2+ [periplasm] => Fe2+ [cytosol] + GDP [cytosol] + H+ [cytosol] + Phosphate [cytosol] | several | - | WP_015153739.1 | -
Iron (III) transport via ABC system (GTP) (periplasm) | GTP [cytosol] + H2O [cytosol] + Fe3+ [periplasm] => Fe3+ [cytosol] + GDP [cytosol] + H+ [cytosol] + Phosphate [cytosol] | several | - | WP_015153739.1 | -
Formamide transport | Formamide [cytosol] <=> Formamide [periplasm] | several | - | - | -
D-gluconate transport via proton symport, reversible (periplasm) | D-Gluconate [periplasm] + H+ [periplasm] <=> D-Gluconate [cytosol] + H+ [cytosol] | several | - | WP_015153878.1 | -
L-glutamine transport via ABC system (periplasm) | ATP [cytosol] + H2O [cytosol] + L-Glutamine [periplasm] => ADP [cytosol] + L-Glutamine [cytosol] + H+ [cytosol] + Phosphate [cytosol] | several | 3.6.3.21 | (WP_015153011.1 and WP_015157375.1) or (WP_015152752.1 and WP_015154551.1 and WP_015156414.1 and WP_015156913.1 and WP_015156914.1) | -
L-glutamate transport via ABC system (periplasm) | ATP [cytosol] + H2O [cytosol] + L-Glutamate [periplasm] => ADP [cytosol] + L-Glutamate [cytosol] + H+ [cytosol] + Phosphate [cytosol] | several | 3.6.3.21 | WP_015157432.1 and WP_015157434.1 and WP_041462661.1 and WP_041463584.1 | -
L-glutamate transport via proton symport, reversible (periplasm) | L-Glutamate [periplasm] + H+ [periplasm] <=> L-Glutamate [cytosol] + H+ [cytosol] | several | - | WP_015156410.1 and WP_015156856.1 and WP_041463399.1 | -
Glycerol transport via channel (periplasm) | Glycerol [cytosol] <=> Glycerol [periplasm] | several | - | none (spontaneous) | -
Glutathione export via ABC system (cytoplasm to periplasm) | ATP [cytosol] + Reduced glutathione [cytosol] + H2O [cytosol] => ADP [cytosol] + H+ [cytosol] + Phosphate [cytosol] + Reduced glutathione [periplasm] | several | - | WP_015155694.1 | -
Guanine transport in via proton symport (periplasm) | Guanine [periplasm] + H+ [periplasm] => Guanine [cytosol] + H+ [cytosol] | several | - | WP_015153019.1 or WP_015156912.1 | -
Bicarbonate transport (Na/HCO3 cotransport periplasme) | Sodium [periplasm] + Bicarbonate [periplasm] => Bicarbonate [cytosol] + Sodium [cytosol] | several | - | WP_015152993.1 or WP_015153813.1 | -
H2O transport via diffusion (periplasm) | H2O [periplasm] <=> H2O [cytosol] | several | - | WP_015154250.1 (can also be spontaneous) | -
L-histidine transport via ABC system (periplasm) | ATP [cytosol] + H2O [cytosol] + L-Histidine [periplasm] => ADP [cytosol] + H+ [cytosol] + L-Histidine [cytosol] + Phosphate [cytosol] | several | 3.6.3.21 | (WP_015153011.1 and WP_015157375.1) or (WP_015157432.1 and WP_015157434.1 and WP_041462661.1 and WP_041463584.1) or (WP_015152752.1 and WP_015154551.1 and WP_015156414.1 and WP_015156913.1 and WP_015156914.1) | -
Hypoxanthine transport in via proton symport (periplasm) | H+ [periplasm] + Hypoxanthine [periplasm] => H+ [cytosol] + Hypoxanthine [cytosol] | several | - | WP_015156912.1 | -
L-isoleucine transport via ABC system (periplasm) | ATP [cytosol] + H2O [cytosol] + L-Isoleucine [periplasm] => ADP [cytosol] + H+ [cytosol] + L-Isoleucine [cytosol] + Phosphate [cytosol] | several | - | WP_015157432.1 and WP_015157434.1 and WP_041462661.1 and WP_041463584.1 | -
Na+/myo-inositol symporter (periplasm) | Myo-Inositol [periplasm] + Sodium [periplasm] => Myo-Inositol [cytosol] + Sodium [cytosol] | several | - | WP_015156133.1 | -
KDO(2)-lipid IV A transport via ABC system (periplasm) | ATP [cytosol] + H2O [cytosol] + KDO(2)-lipid IV(A) [cytosol] => ADP [cytosol] + H+ [cytosol] + Phosphate [cytosol] + KDO(2)-lipid IV(A) [periplasm] | several | - | WP_015152210.1 or WP_015154646.1 | -
L-leucine transport via ABC system (periplasm) | ATP [cytosol] + H2O [cytosol] + L-Leucine [periplasm] => ADP [cytosol] + H+ [cytosol] + L-Leucine [cytosol] + Phosphate [cytosol] | several | - | (WP_015157432.1 and WP_015157434.1 and WP_041462661.1 and WP_041463584.1) or (WP_015152752.1 and WP_015154551.1 and WP_015156414.1 and WP_015156913.1 and WP_015156914.1) | -
Melibiose transport in via symport (periplasm) | H+ [periplasm] + Melibiose [periplasm] => H+ [cytosol] + Melibiose [cytosol] | several | - | WP_015153414.1 | -
Methanol reversible transport via diffusion (periplasm) | Methanol [periplasm] <=> Methanol [cytosol] | several | - | none (spontaneous) | -
L-methionine transport via ABC system (periplasm) | ATP [cytosol] + H2O [cytosol] + L-Methionine [periplasm] => ADP [cytosol] + H+ [cytosol] + L-Methionine [cytosol] + Phosphate [cytosol] | several | - | WP_015157432.1 and WP_015157434.1 and WP_041462661.1 and WP_041463584.1 | -
Methanesulfonate transport via ABC system (periplasm) | ATP [cytosol] + H2O [cytosol] + Methanesulfonate [periplasm] => ADP [cytosol] + H+ [cytosol] + Methanesulfonate [cytosol] + Phosphate [cytosol] | several | - | - | -
Ammonium transport out via K+ antiport (periplasm) | Potassium [cytosol] + Ammonium [periplasm] => Ammonium [cytosol] + Potassium [periplasm] | several | - | WP_084739195.1 | -
Nitrate transport via ABC system (periplasm) | ATP [cytosol] + H2O [cytosol] + Nitrate [periplasm] => ADP [cytosol] + H+ [cytosol] + Nitrate [cytosol] + Phosphate [cytosol] | several | 3.6.3.26 | WP_015152992.1 and WP_015155569.1 and WP_015155571.1 | -
Oxalate:Formate antiporter (periplasm) | Formate [cytosol] + Oxalate [periplasm] <=> Oxalate [cytosol] + Formate [periplasm] | several | - | WP_015156047.1 | -
Phosphatidate transport via ABC system (n-C12:0, periplasm) | ATP [cytosol] + H2O [cytosol] + 1,2-didodecanoyl-sn-glycerol 3-phosphate [cytosol] => ADP [cytosol] + H+ [cytosol] + Phosphate [cytosol] + 1,2-didodecanoyl-sn-glycerol 3-phosphate [periplasm] | several | - | WP_015152210.1 or WP_015152800.1 or WP_015154646.1 | -
Phosphatidate transport via ABC system (n-C14:0, periplasm) | ATP [cytosol] + H2O [cytosol] + 1,2-ditetradecanoyl-sn-glycerol 3-phosphate [cytosol] => ADP [cytosol] + H+ [cytosol] + Phosphate [cytosol] + 1,2-ditetradecanoyl-sn-glycerol 3-phosphate [periplasm] | several | - | WP_015152210.1 or WP_015152800.1 or WP_015154646.1 | -
Phosphatidate transport via ABC system (n-C16:0, periplasm) | ATP [cytosol] + H2O [cytosol] + 1,2-dihexadecanoyl-sn-glycerol 3-phosphate [cytosol] => ADP [cytosol] + H+ [cytosol] + Phosphate [cytosol] + 1,2-dihexadecanoyl-sn-glycerol 3-phosphate [periplasm] | several | - | WP_015152210.1 or WP_015152800.1 or WP_015154646.1 | -
Phosphatidate transport via ABC system (n-C16:1, periplasm) | ATP [cytosol] + H2O [cytosol] + 1,2-dihexadec-9-enoyl-sn-glycerol 3-phosphate [cytosol] => ADP [cytosol] + H+ [cytosol] + Phosphate [cytosol] + 1,2-dihexadec-9-enoyl-sn-glycerol 3-phosphate [periplasm] | several | - | WP_015152210.1 or WP_015152800.1 or WP_015154646.1 | -
Phosphatidate transport via ABC system (n-C18:0, periplasm) | ATP [cytosol] + H2O [cytosol] + 1,2-dioctadecanoyl-sn-glycerol 3-phosphate [cytosol] => ADP [cytosol] + H+ [cytosol] + Phosphate [cytosol] + 1,2-dioctadecanoyl-sn-glycerol 3-phosphate [periplasm] | several | - | WP_015152210.1 or WP_015152800.1 or WP_015154646.1 | -
Phosphatidate transport via ABC system (n-C18:1, periplasm) | ATP [cytosol] + H2O [cytosol] + 1,2-dioctadec-11-enoyl-sn-glycerol 3-phosphate [cytosol] => ADP [cytosol] + H+ [cytosol] + Phosphate [cytosol] + 1,2-dioctadec-11-enoyl-sn-glycerol 3-phosphate [periplasm] | several | - | WP_015152210.1 or WP_015152800.1 or WP_015154646.1 | -
Phosphatidylethanolamine transport via ABC system (n-C12:0, periplasm) | ATP [cytosol] + H2O [cytosol] + Phosphatidylethanolamine (didodecanoyl, n-C12:0) [cytosol] => ADP [cytosol] + H+ [cytosol] + Phosphate [cytosol] + Phosphatidylethanolamine (didodecanoyl, n-C12:0) [periplasm] | several | - | WP_015152210.1 or WP_015152800.1 or WP_015154646.1 | -
Phosphatidylethanolamine transport via ABC system (n-C14:0, periplasm) | ATP [cytosol] + H2O [cytosol] + Phosphatidylethanolamine (ditetradecanoyl, n-C14:0) [cytosol] => ADP [cytosol] + H+ [cytosol] + Phosphate [cytosol] + Phosphatidylethanolamine (ditetradecanoyl, n-C14:0) [periplasm] | several | - | WP_015152210.1 or WP_015152800.1 or WP_015154646.1 | -
Phosphatidylethanolamine transport via ABC system (n-C14:1, periplasm) | ATP [cytosol] + H2O [cytosol] + Phosphatidylethanolamine (ditetradec-7-enoyl, n-C14:1) [cytosol] => ADP [cytosol] + H+ [cytosol] + Phosphate [cytosol] + Phosphatidylethanolamine (ditetradec-7-enoyl, n-C14:1) [periplasm] | several | - | WP_015152210.1 or WP_015152800.1 or WP_015154646.1 | -
Phosphatidylethanolamine transport via ABC system (n-C16:0, periplasm) | ATP [cytosol] + H2O [cytosol] + Phosphatidylethanolamine (dihexadecanoyl, n-C16:0) [cytosol] => ADP [cytosol] + H+ [cytosol] + Phosphate [cytosol] + Phosphatidylethanolamine (dihexadecanoyl, n-C16:0) [periplasm] | several | - | WP_015152210.1 or WP_015152800.1 or WP_015154646.1 | -
Phosphatidylethanolamine transport via ABC system (n-C16:1, periplasm) | ATP [cytosol] + H2O [cytosol] + Phosphatidylethanolamine (dihexadec-9enoyl, n-C16:1) [cytosol] => ADP [cytosol] + H+ [cytosol] + Phosphate [cytosol] + Phosphatidylethanolamine (dihexadec-9enoyl, n-C16:1) [periplasm] | several | - | WP_015152210.1 or WP_015152800.1 or WP_015154646.1 | -
Phosphatidylethanolamine transport via ABC system (n-C18:0, periplasm) | ATP [cytosol] + H2O [cytosol] + Phosphatidylethanolamine (dioctadecanoyl, n-C18:0) [cytosol] => ADP [cytosol] + H+ [cytosol] + Phosphate [cytosol] + Phosphatidylethanolamine (dioctadecanoyl, n-C18:0) [periplasm] | several | - | WP_015152210.1 or WP_015152800.1 or WP_015154646.1 | -
Phosphatidylethanolamine transport via ABC system (n-C18:1, periplasm) | ATP [cytosol] + H2O [cytosol] + Phosphatidylethanolamine (dioctadec-11-enoyl, n-C18:1) [cytosol] => ADP [cytosol] + H+ [cytosol] + Phosphate [cytosol] + Phosphatidylethanolamine (dioctadec-11-enoyl, n-C18:1) [periplasm] | several | - | WP_015152210.1 or WP_015152800.1 or WP_015154646.1 | -
Phosphatidylglycerol transport via ABC system (n-C12:0, periplasm) | ATP [cytosol] + H2O [cytosol] + Phosphatidylglycerol (didodecanoyl, n-C12:0) [cytosol] => ADP [cytosol] + H+ [cytosol] + Phosphate [cytosol] + Phosphatidylglycerol (didodecanoyl, n-C12:0) [periplasm] | several | - | WP_015152210.1 or WP_015152800.1 or WP_015154646.1 | -
Phosphatidylglycerol transport via ABC system (n-C14:0, periplasm) | ATP [cytosol] + H2O [cytosol] + Phosphatidylglycerol (ditetradecanoyl, n-C14:0) [cytosol] => ADP [cytosol] + H+ [cytosol] + Phosphate [cytosol] + Phosphatidylglycerol (ditetradecanoyl, n-C14:0) [periplasm] | several | - | WP_015152210.1 or WP_015152800.1 or WP_015154646.1 | -
Phosphatidylglycerol transport via ABC system (n-C14:1, periplasm) | ATP [cytosol] + H2O [cytosol] + Phosphatidylglycerol (ditetradec-7-enoyl, n-C14:1) [cytosol] => ADP [cytosol] + H+ [cytosol] + Phosphate [cytosol] + Phosphatidylglycerol (ditetradec-7-enoyl, n-C14:1) [periplasm] | several | - | WP_015152210.1 or WP_015152800.1 or WP_015154646.1 | -
Phosphatidylglycerol transport via ABC system (n-C16:0, periplasm) | ATP [cytosol] + H2O [cytosol] + Phosphatidylglycerol (dihexadecanoyl, n-C16:0) [cytosol] => ADP [cytosol] + H+ [cytosol] + Phosphate [cytosol] + Phosphatidylglycerol (dihexadecanoyl, n-C16:0) [periplasm] | several | - | WP_015152210.1 or WP_015152800.1 or WP_015154646.1 | -
Phosphatidylglycerol transport via ABC system (n-C16:1, periplasm) | ATP [cytosol] + H2O [cytosol] + Phosphatidylglycerol (dihexadec-9-enoyl, n-C16:1) [cytosol] => ADP [cytosol] + H+ [cytosol] + Phosphate [cytosol] + Phosphatidylglycerol (dihexadec-9-enoyl, n-C16:1) [periplasm] | several | - | WP_015152210.1 or WP_015152800.1 or WP_015154646.1 | -
Phosphatidylglycerol transport via ABC system (n-C18:0, periplasm) | ATP [cytosol] + H2O [cytosol] + Phosphatidylglycerol (dioctadecanoyl, n-C18:0) [cytosol] => ADP [cytosol] + H+ [cytosol] + Phosphate [cytosol] + Phosphatidylglycerol (dioctadecanoyl, n-C18:0) [periplasm] | several | - | WP_015152210.1 or WP_015152800.1 or WP_015154646.1 | -
Phosphatidylglycerol transport via ABC system (n-C18:1, periplasm) | ATP [cytosol] + H2O [cytosol] + Phosphatidylglycerol (dioctadec-11-enoyl, n-C18:1) [cytosol] => ADP [cytosol] + H+ [cytosol] + Phosphate [cytosol] + Phosphatidylglycerol (dioctadec-11-enoyl, n-C18:1) [periplasm] | several | - | WP_015152210.1 or WP_015152800.1 or WP_015154646.1 | -
Phosphatidylglycerophosphate transport via ABC system (n-C16:0, periplasm) | ATP [cytosol] + H2O [cytosol] + Phosphatidylglycerophosphate (dihexadecanoyl, n-C16:0) [cytosol] => ADP [cytosol] + H+ [cytosol] + Phosphate [cytosol] + Phosphatidylglycerophosphate (dihexadecanoyl, n-C16:0) [periplasm] | several | - | WP_015152210.1 or WP_015152800.1 or WP_015154646.1 | -
Phosphatidylglycerophosphate transport via ABC system (n-C16:1, periplasm) | ATP [cytosol] + H2O [cytosol] + Phosphatidylglycerophosphate (dihexadec-9-enoyl, n-C16:1) [cytosol] => ADP [cytosol] + H+ [cytosol] + Phosphate [cytosol] + Phosphatidylglycerophosphate (dihexadec-9-enoyl, n-C16:1) [periplasm] | several | - | WP_015152210.1 or WP_015152800.1 or WP_015154646.1 | -
Phosphatidylglycerophosphate transport via ABC system (n-C18:0, periplasm) | ATP [cytosol] + H2O [cytosol] + Phosphatidylglycerophosphate (dioctadecanoyl, n-C18:0) [cytosol] => ADP [cytosol] + H+ [cytosol] + Phosphate [cytosol] + Phosphatidylglycerophosphate (dioctadecanoyl, n-C18:0) [periplasm] | several | - | WP_015152210.1 or WP_015152800.1 or WP_015154646.1 | -
Phosphatidylglycerophosphate transport via ABC system (n-C18:1, periplasm) | ATP [cytosol] + H2O [cytosol] + Phosphatidylglycerophosphate (dioctadec-11-enoyl, n-C18:1) [cytosol] => ADP [cytosol] + H+ [cytosol] + Phosphate [cytosol] + Phosphatidylglycerophosphate (dioctadec-11-enoyl, n-C18:1) [periplasm] | several | - | WP_015152210.1 or WP_015152800.1 or WP_015154646.1 | -
H+/Propionate symporter (periplasm) | H+ [periplasm] + Propionate (n-C3:0) [periplasm] => H+ [cytosol] + Propionate (n-C3:0) [cytosol] | several | - | WP_015156120.1 | -
Na+/Propionate symporter (periplasm) | Sodium [periplasm] + Propionate (n-C3:0) [periplasm] => Sodium [cytosol] + Propionate (n-C3:0) [cytosol] | several | - | WP_015155578.1 or WP_015156120.1 | -
L-proline transport via ABC system (periplasm) | ATP [cytosol] + H2O [cytosol] + L-Proline [periplasm] => ADP [cytosol] + H+ [cytosol] + Phosphate [cytosol] + L-Proline [cytosol] | several | - | (WP_015157432.1 and WP_015157434.1 and WP_041462661.1 and WP_041463584.1) or (WP_015152752.1 and WP_015154551.1 and WP_015156414.1 and WP_015156913.1 and WP_015156914.1) | -
Na+/Proline-L symporter (periplasm) | Sodium [periplasm] + L-Proline [periplasm] => Sodium [cytosol] + L-Proline [cytosol] | several | - | WP_015155578.1 | -
Putrescine transport via ABC system (periplasm) | ATP [cytosol] + H2O [cytosol] + Putrescine [periplasm] => ADP [cytosol] + H+ [cytosol] + Phosphate [cytosol] + Putrescine [cytosol] | several | 3.6.3.31 | WP_015152382.1 or (WP_015152382.1 and WP_015152633.1 and WP_015154026.1 and WP_015154027.1) or (WP_015152382.1 and WP_015153428.1 and WP_015153429.1 and WP_084739161.1) | -
Pyridoxamine import | Pyridoxamine [periplasm] => Pyridoxamine [cytosol] | several | - | - | -
Pyruvate reversible transport via proton symport (periplasm) | H+ [periplasm] + Pyruvate [periplasm] <=> H+ [cytosol] + Pyruvate [cytosol] | several | - | WP_015156120.1 | -
Pyruvate transport via sodium symport | Sodium [periplasm] + Pyruvate [periplasm] => Sodium [cytosol] + Pyruvate [cytosol] | several | - | WP_015156120.1 | -
Salmochelin S4 transport via ABC system periplasm | ATP [cytosol] + H2O [cytosol] + Salmochelin-S4 [cytosol] => ADP [cytosol] + H+ [cytosol] + Phosphate [cytosol] + Salmochelin-S4 [periplasm] | several | - | WP_051033376.1 | -
Spermidine transport via ABC system (periplasm) | ATP [cytosol] + H2O [cytosol] + Spermidine [periplasm] => ADP [cytosol] + H+ [cytosol] + Phosphate [cytosol] + Spermidine [cytosol] | several | 3.6.3.31 | (WP_015152382.1 and WP_015152633.1 and WP_015154026.1 and WP_015154027.1) or (WP_015152382.1 and WP_015153428.1 and WP_015153429.1 and WP_084739161.1) | -
L-threonine efflux transport via proton antiport (periplasm) | L-Threonine [cytosol] + H+ [periplasm] => H+ [cytosol] + L-Threonine [periplasm] | several | - | WP_015156117.1 | -
UHBZ1t LPAREN pp RPAREN | H+ [periplasm] + 4-Hydroxybenzoate [periplasm] <=> 4-Hydroxybenzoate [cytosol] + H+ [cytosol] | several | - | - | -
Urea transport via facilitate diffusion (periplasm) | Urea [periplasm] <=> Urea [cytosol] | several | - | - | -
L-valine transport via ABC system (periplasm) | ATP [cytosol] + H2O [cytosol] + L-Valine [periplasm] => ADP [cytosol] + H+ [cytosol] + Phosphate [cytosol] + L-Valine [cytosol] | several | - | WP_015157432.1 and WP_015157434.1 and WP_041462661.1 and WP_041463584.1 | -
Xanthine transport in via proton symport (periplasm) | H+ [periplasm] + Xanthine [periplasm] => H+ [cytosol] + Xanthine [cytosol] | several | - | WP_015153019.1 | -
Xanthine reversible transport (periplasm) | Xanthine [periplasm] <=> Xanthine [cytosol] | several | - | - | -
Indole transport via proton symport, irreversible (periplasm) | H+ [cytosol] + Indole [cytosol] => H+ [periplasm] + Indole [periplasm] | several | - | WP_015152248.1 or WP_015154791.1 or WP_015155298.1 or WP_015156396.1 or (WP_015154191.1 and WP_015154192.1) | -
Indole transport via proton symport, reversible (periplasm) | H+ [periplasm] + Indole [periplasm] <=> H+ [cytosol] + Indole [cytosol] | several | - | - | -
L-lysine transport via ABC system (periplasm) | ATP [cytosol] + H2O [cytosol] + L-Lysine [periplasm] => ADP [cytosol] + H+ [cytosol] + L-Lysine [cytosol] + Phosphate [cytosol] | several | 3.6.3.21 | WP_015153011.1 and WP_015157375.1 | -
L-lysine transport out via proton antiport (cytoplasm to periplasm) | L-Lysine [cytosol] + H+ [periplasm] => H+ [cytosol] + L-Lysine [periplasm] | several | - | WP_015157255.1 | -

Genes: WP_015156120.1, WP_015153019.1, WP_015152752.1, WP_015154551.1, WP_015156414.1, WP_015156913.1, WP_015156914.1, WP_015153011.1, WP_015157375.1, WP_015157432.1, WP_015157434.1, WP_041462661.1, WP_041463584.1, WP_015152989.1, WP_015152990.1, WP_015152992.1, WP_015155571.1, WP_015156187.1, WP_015156612.1, WP_015157262.1, WP_015153466.1, WP_041463144.1, WP_015155116.1, WP_015153739.1, WP_015153878.1, WP_015156410.1, WP_015156856.1, WP_041463399.1, WP_015155694.1, WP_015156912.1, WP_015152993.1, WP_015153813.1, WP_015154250.1, WP_015152248.1, WP_015154791.1, WP_015155298.1, WP_015156396.1, WP_015154191.1, WP_015154192.1, WP_015156133.1, WP_015152210.1, WP_015154646.1, WP_015157255.1, WP_015153414.1, WP_084739195.1, WP_015155569.1, WP_015156047.1, WP_015152800.1, WP_015155578.1, WP_015152382.1, WP_015152633.1, WP_015154026.1, WP_015154027.1, WP_015153428.1, WP_015153429.1, WP_084739161.1, WP_051033376.1, WP_015156117.1

Subsystem: Transport, Inner Membrane